Valine, leucine and isoleucine biosynthesis - Paracoccus liaowanqingii
KEGG pathway plia00290
Organism: Paracoccus liaowanqingii (Prokaryotes > Bacteria > Alphaproteobacteria > Paracoccus)
Genes are placed on KEGG's reference pathway by orthology. The organism may not use every step.
Only part of this genome's gene assignments is listed here.
Class: Metabolism > Amino acid metabolism

## Valine/isoleucine biosynthesis, pyruvate => valine / 2-oxobutanoate => isoleucine (module M00019, complete in this genome)
(1) Pyruvate => (S)-2-Acetolactate. (S)-2-Acetolactate + CO2 <=> 2 Pyruvate (R00226, EC 2.2.1.6). Catalysed by acetolactate synthase I/II/III large subunit: E4191_01695, E4191_12245; acetolactate synthase I/III small subunit: ilvN (E4191_12250).
(2) (S)-2-Acetolactate <=> 3-Hydroxy-3-methyl-2-oxobutanoic acid (R05071, EC 1.1.1.86). Catalysed by ketol-acid reductoisomerase: ilvC (E4191_13820).
(3) 3-Hydroxy-3-methyl-2-oxobutanoic acid <=> (R)-2,3-Dihydroxy-3-methylbutanoate. (R)-2,3-Dihydroxy-3-methylbutanoate + NADP+ <=> 3-Hydroxy-3-methyl-2-oxobutanoic acid + NADPH + H+ (R04440, EC 1.1.1.86). Catalysed by ketol-acid reductoisomerase: ilvC.
- Alternative to steps 2-3: (S)-2-Acetolactate => (R)-2,3-Dihydroxy-3-methylbutanoate. (R)-2,3-Dihydroxy-3-methylbutanoate + NADP+ <=> (S)-2-Acetolactate + NADPH + H+ (R04439, EC 1.1.1.86). Catalysed by ketol-acid reductoisomerase: ilvC.
(4) (R)-2,3-Dihydroxy-3-methylbutanoate => 3-Methyl-2-oxobutanoic acid. (R)-2,3-Dihydroxy-3-methylbutanoate <=> 3-Methyl-2-oxobutanoic acid + H2O (R04441, EC 4.2.1.9). Catalysed by dihydroxy-acid dehydratase: ilvD (E4191_13835).
(5) 3-Methyl-2-oxobutanoic acid => L-Valine. L-Valine + 2-Oxoglutarate <=> 3-Methyl-2-oxobutanoic acid + L-Glutamate (R01214, EC 2.6.1.42). Catalysed by branched-chain amino acid aminotransferase: E4191_06350, E4191_14275, E4191_15355.
(6) New starting compound: 2-Oxobutanoate => (S)-2-Aceto-2-hydroxybutanoate. Pyruvate + 2-Oxobutanoate <=> (S)-2-Aceto-2-hydroxybutanoate + CO2 (R08648, EC 2.2.1.6). Catalysed by acetolactate synthase I/II/III large subunit: E4191_01695, E4191_12245; acetolactate synthase I/III small subunit: ilvN.
(7) (S)-2-Aceto-2-hydroxybutanoate <=> (R)-3-Hydroxy-3-methyl-2-oxopentanoate (R05069, EC 1.1.1.86). Catalysed by ketol-acid reductoisomerase: ilvC.
(8) (R)-3-Hydroxy-3-methyl-2-oxopentanoate <=> (R)-2,3-Dihydroxy-3-methylpentanoate. (R)-2,3-Dihydroxy-3-methylpentanoate + NADP+ <=> (R)-3-Hydroxy-3-methyl-2-oxopentanoate + NADPH + H+ (R05068, EC 1.1.1.86). Catalysed by ketol-acid reductoisomerase: ilvC.
(9) (R)-2,3-Dihydroxy-3-methylpentanoate => (S)-3-Methyl-2-oxopentanoic acid. (R)-2,3-Dihydroxy-3-methylpentanoate <=> (S)-3-Methyl-2-oxopentanoic acid + H2O (R05070, EC 4.2.1.9). Catalysed by dihydroxy-acid dehydratase: ilvD.
(10) (S)-3-Methyl-2-oxopentanoic acid => L-Isoleucine. L-Isoleucine + 2-Oxoglutarate <=> (S)-3-Methyl-2-oxopentanoic acid + L-Glutamate (R02199, EC 2.6.1.42). Catalysed by branched-chain amino acid aminotransferase: E4191_06350, E4191_14275, E4191_15355.

## Leucine biosynthesis, 2-oxoisovalerate => 2-oxoisocaproate (module M00432, complete in this genome)
(1) 3-Methyl-2-oxobutanoic acid + Acetyl-CoA => alpha-Isopropylmalate. alpha-Isopropylmalate + CoA <=> Acetyl-CoA + 3-Methyl-2-oxobutanoic acid + H2O (R01213, EC 2.3.3.13). Catalysed by 2-isopropylmalate synthase: E4191_13335.
(2) alpha-Isopropylmalate <=> (2R,3S)-3-Isopropylmalate. alpha-Isopropylmalate <=> 2-Isopropylmaleate + H2O (R03968, EC 4.2.1.33). Catalysed by 3-isopropylmalate/(R)-2-methylmalate dehydratase large subunit: leuC (E4191_01195); 3-isopropylmalate/(R)-2-methylmalate dehydratase small subunit: leuD (E4191_01185). Then: (2R,3S)-3-Isopropylmalate <=> 2-Isopropylmaleate + H2O (R04001, EC 4.2.1.33). Catalysed by 3-isopropylmalate/(R)-2-methylmalate dehydratase large subunit: leuC; 3-isopropylmalate/(R)-2-methylmalate dehydratase small subunit: leuD.
(3) (2R,3S)-3-Isopropylmalate => 4-Methyl-2-oxopentanoate. (2R,3S)-3-Isopropylmalate + NAD+ <=> (2S)-2-Isopropyl-3-oxosuccinate + NADH + H+ (R04426, EC 1.1.1.85). Catalysed by 3-isopropylmalate dehydrogenase: leuB (E4191_15275), E4191_23150. Then: 4-Methyl-2-oxopentanoate + CO2 <=> (2S)-2-Isopropyl-3-oxosuccinate (R01652). Non-enzymatic.

## Isoleucine biosynthesis, pyruvate => 2-oxobutanoate (module M00535, partly present)
(1) Pyruvate => (R)-2-Methylmalate. Reaction R07399.
(2) (R)-2-Methylmalate => 2-Methylmaleate. (R)-2-Methylmalate <=> 2-Methylmaleate + H2O (R03896, EC 4.2.1.35). Catalysed by 3-isopropylmalate/(R)-2-methylmalate dehydratase large subunit: leuC; 3-isopropylmalate/(R)-2-methylmalate dehydratase small subunit: leuD.
(3) 2-Methylmaleate => D-erythro-3-Methylmalate. 2-Methylmaleate + H2O <=> D-erythro-3-Methylmalate (R03898, EC 4.2.1.35). Catalysed by 3-isopropylmalate/(R)-2-methylmalate dehydratase large subunit: leuC; 3-isopropylmalate/(R)-2-methylmalate dehydratase small subunit: leuD.
(4) D-erythro-3-Methylmalate => 2-Oxobutanoate. 2-Oxobutanoate + CO2 + NADH + H+ <=> D-erythro-3-Methylmalate + NAD+ (R00994, EC 1.1.1.85). Catalysed by 3-isopropylmalate dehydrogenase: leuB, E4191_23150.

## Further reactions
- L-Threonine => 2-Oxobutanoate. L-Threonine <=> 2-Oxobutanoate + Ammonia (R00996, EC 4.3.1.19). Catalysed by threonine dehydratase: ilvA (E4191_02280), eutB (E4191_06410).
- 3-Methyl-2-oxobutanoic acid => L-Valine. L-Valine + H2O + NAD+ <=> 3-Methyl-2-oxobutanoic acid + Ammonia + NADH + H+ (R01434, EC 1.4.1.9). Catalysed by leucine dehydrogenase: E4191_08545.
- (S)-3-Methyl-2-oxopentanoic acid => L-Isoleucine. L-Isoleucine + NAD+ + H2O <=> (S)-3-Methyl-2-oxopentanoic acid + Ammonia + NADH + H+ (R02196, EC 1.4.1.9). Catalysed by leucine dehydrogenase: E4191_08545.
- L-Leucine <=> 4-Methyl-2-oxopentanoate. L-Leucine + H2O + NAD+ <=> 4-Methyl-2-oxopentanoate + Ammonia + NADH + H+ (R01088, EC 1.4.1.9). Catalysed by leucine dehydrogenase: E4191_08545.
- L-Leucine <=> 4-Methyl-2-oxopentanoate. L-Leucine + 2-Oxoglutarate <=> 4-Methyl-2-oxopentanoate + L-Glutamate (R01090, EC 2.6.1.42). Catalysed by branched-chain amino acid aminotransferase: E4191_06350, E4191_14275, E4191_15355.

## Modules complete in this genome
- Valine/isoleucine biosynthesis, pyruvate => valine / 2-oxobutanoate => isoleucine (M00019)
- Isoleucine biosynthesis, threonine => 2-oxobutanoate => isoleucine (M00570)
- Leucine biosynthesis, 2-oxoisovalerate => 2-oxoisocaproate (M00432)
